# Two-component system - Cupriavidus oxalaticus
KEGG pathway cox02020
Organism: Cupriavidus oxalaticus (Prokaryotes > Bacteria > Betaproteobacteria > Cupriavidus)
The steps and any description are KEGG's general ones. This genome's genes are matched to them by orthology.
Class: Environmental Information Processing > Signal transduction

Interactions and regulation (reference wiring, genes placed by orthology)
  Orthophosphate is linked to phoR (relation type not given).
  phoR activates phoB/E0W60_04530 [phoB] by phosphorylation.
  Nitrate/Nitrite is linked to E0W60_05220 [narX]/E0W60_31850 [narX] (relation type not given).
  E0W60_05220 [narX]/E0W60_31850 [narX] activates narL/E0W60_05225 [narL]/E0W60_10650 [narL] by phosphorylation.
  narL/E0W60_05225 [narL]/E0W60_10650 [narL] represses expression of E0W60_35450 [frdB].
  narL/E0W60_05225 [narL]/E0W60_10650 [narL] induces expression of E0W60_04785 [narG], narH, narJ, narI and fdnG.
  Potassium cation is linked to E0W60_04895 [envZ]/E0W60_13550 [envZ]/E0W60_17225 [envZ] (relation type not given).
  E0W60_04895 [envZ]/E0W60_13550 [envZ]/E0W60_17225 [envZ] activates ompR/E0W60_04900 [ompR]/E0W60_13545 [ompR] by phosphorylation.
  creC activates creB by phosphorylation.
  E0W60_04225 [cpxR] induces expression of E0W60_09415 [degP]/E0W60_22135 [degP]/E0W60_06835 [degP].
  D-Glucose is linked to E0W60_03525 [rcsC]/E0W60_10095 [rcsC] (relation type not given).
  Copper is linked to E0W60_04515 [cusS]/E0W60_02160 [cusS] (relation type not given).
  E0W60_04515 [cusS]/E0W60_02160 [cusS] activates E0W60_04510 [cusR]/E0W60_02165 [cusR] by phosphorylation.
  E0W60_04510 [cusR]/E0W60_02165 [cusR] induces expression of E0W60_21575 [cusB] and E0W60_21580 [cusA].
  E0W60_10345 [evgS] activates E0W60_06660 [evgA]/E0W60_10350 [evgA] by phosphorylation.
  E0W60_13250 [fimZ] induces expression of E0W60_00530 [ampC].
  L-Noradrenaline/L-Adrenaline activates E0W60_17080 [qseC].
  E0W60_17080 [qseC] activates E0W60_17075 [qseB] by phosphorylation.
  E0W60_17075 [qseB] induces expression of E0W60_05380 [fliC], E0W60_07250 [fliA], flhD and flhC.
  Potassium cation activates E0W60_12585 [kdpD].
  E0W60_12585 [kdpD] activates kdpE by phosphorylation.
  kdpE induces expression of kdpA, kdpB and kdpC.
  E0W60_27805 [tctE] activates E0W60_27810 [tctD] by phosphorylation.
  E0W60_27810 [tctD] induces expression of E0W60_04055 [tctA]/E0W60_23095 [tctA]/E0W60_27780 [tctA], E0W60_27775 [tctB]/E0W60_23090 [tctB]/E0W60_04060 [tctB] and E0W60_27770 [tctC]/E0W60_19820 [tctC].
  E0W60_19970 [glnD] activates glnK.
  glnK activates E0W60_21155 [glnL].
  E0W60_21155 [glnL] activates ntrC by phosphorylation.
  ntrC induces expression of glnA.
  Nitrogen is linked to E0W60_21155 [glnL] and E0W60_27645 [ntrY] (relation type not given).
  E0W60_27645 [ntrY] activates E0W60_27640 [ntrX] by phosphorylation.
  Succinate/(S)-Malate/L-Aspartate is linked to E0W60_12075 [dctB]/E0W60_32140 [dctB] (relation type not given).
  E0W60_12075 [dctB]/E0W60_32140 [dctB] activates E0W60_12070 [dctD]/E0W60_32145 [dctD] by phosphorylation.
  E0W60_12070 [dctD]/E0W60_32145 [dctD] induces expression of dctA/E0W60_12080 [dctA]/E0W60_32100 [dctA].
  E0W60_25245 [pilS] activates the complex of E0W60_25240 [pilR] + E0W60_12500 [rpoN] by phosphorylation.
  The complex of E0W60_25240 [pilR] + E0W60_12500 [rpoN] induces expression of E0W60_13365 [pilA].
  L-Noradrenaline/L-Adrenaline is linked to E0W60_17080 [qseC] (relation type not given).
  The complex of E0W60_14205 [pilJ] + E0W60_14210 [chpA] + E0W60_14200 [pilI] activates E0W60_14190 [pilG] and E0W60_14195 [pilH] by phosphorylation.
  The complex of cheA + E0W60_07135 [aer] group (E0W60_07135 [aer], E0W60_20950 [tsr], E0W60_07140 [mcp], E0W60_03265 [mcp], E0W60_00400 [mcp], E0W60_05750 [mcp], E0W60_11015 [mcp]) + E0W60_07130 [cheW]/E0W60_07175 [cheW] activates cheY/E0W60_07125 [cheY], E0W60_07190 [cheB]/E0W60_13765 [cheB]/E0W60_13760 [cheBR] and E0W60_04685 [cheV] by phosphorylation.
  E0W60_07190 [cheB]/E0W60_13765 [cheB]/E0W60_13760 [cheBR] inhibits E0W60_07135 [aer] group by demethylation.
  E0W60_07180 [cheR]/E0W60_13760 [cheBR] activates E0W60_07135 [aer] group by methylation.
  The complex of E0W60_04005 [wspA] + E0W60_04010 [wspB]/E0W60_04020 [wspD] + E0W60_04025 [wspE] activates E0W60_04035 [wspR] and E0W60_04030 [wspF] by phosphorylation.
  E0W60_04030 [wspF] inhibits E0W60_04005 [wspA] by demethylation.
  E0W60_04035 [wspR] is linked to 3',5'-Cyclic diGMP (relation type not given).
  E0W60_04015 [wspC] activates E0W60_04005 [wspA] by methylation.
  CAI-1 is linked to E0W60_02745 [cqsS] (relation type not given).
  E0W60_12500 [rpoN] induces expression of E0W60_13945 [aauS].
  E0W60_13945 [aauS] activates E0W60_13940 [aauR] by phosphorylation.
  E0W60_13940 [aauR] induces expression of E0W60_19255 [aspQ]/E0W60_32055 [aspQ], E0W60_12940 [gltL], gltK, E0W60_12930 [gltJ] and E0W60_12925 [gltI]/E0W60_12645 [gltI]/E0W60_14380 [gltI].
  L-Glutamate is linked to E0W60_13945 [aauS] (relation type not given).
  E0W60_11615 [regB] activates E0W60_11610 [regA] by phosphorylation.
  E0W60_11610 [regA] induces expression of E0W60_04840 [CYC] group (E0W60_04840 [CYC], E0W60_05035 [CYC], E0W60_17915 [CYC], E0W60_27000 [CYC]), petA, E0W60_26140 [CYTB], E0W60_26135 [CYC1], ccoN/E0W60_20015 [ccoN]/E0W60_20020 [ccoNO], ccoO/E0W60_20020 [ccoNO], E0W60_21075 [ccoQ], ccoP, E0W60_10775 [cydA]/E0W60_32130 [cydA]/E0W60_01505 [cydA] and cydB/E0W60_32135 [cydB].
  3-Hydroxy-palmitic acid methyl ester is linked to E0W60_24670 [phcS] (relation type not given).
  E0W60_24670 [phcS] activates E0W60_24665 [phcR] by phosphorylation.
  E0W60_24665 [phcR] indirectly inhibits E0W60_24800 [phcA].
  E0W60_24800 [phcA] induces expression of E0W60_18290 [xpsR].
  E0W60_24800 [phcA] represses expression of E0W60_25245 [pilS] and E0W60_25240 [pilR].
  E0W60_18290 [xpsR] represses expression of E0W60_18245 [wza]/E0W60_06155 [wza].
  E0W60_18290 [xpsR] induces expression of E0W60_18250 [wzb] group (E0W60_18250 [wzb], E0W60_31320 [wzb], E0W60_29805 [wzb], E0W60_16030 [wzb], E0W60_06150 [wzb]), E0W60_18255 [etk-wzc] group (E0W60_18255 [etk-wzc], E0W60_29810 [etk-wzc], E0W60_31315 [etk-wzc], E0W60_06100 [etk-wzc], E0W60_06145 [etk-wzc]) and E0W60_19015 [wecB].
  flgM inhibits E0W60_07250 [fliA].

Genes
  phoR (E0W60_21640): phosphate regulon sensor histidine kinase PhoR [K07636; EC 2.7.13.3]
  E0W60_04530: response regulator transcription factor [K07657]
  phoB (E0W60_21645): phosphate regulon transcriptional regulatory protein PhoB [K07657]
  E0W60_07690: metallophosphatase [K01113; EC 3.1.3.1]
  E0W60_18105: alkaline phosphatase [K01113; EC 3.1.3.1]
  pstS (E0W60_03715): phosphate ABC transporter substrate-binding protein PstS [K02040]
  pstS (E0W60_21670): phosphate ABC transporter substrate-binding protein PstS [K02040]
  E0W60_04895: HAMP domain-containing protein [K07638; EC 2.7.13.3]
  E0W60_13550: HAMP domain-containing protein [K07638; EC 2.7.13.3]
  E0W60_17225: HAMP domain-containing protein [K07638; EC 2.7.13.3]
  E0W60_04900: response regulator [K07659]
  E0W60_13545: response regulator [K07659]
  ompR (E0W60_17230): two-component system response regulator OmpR [K07659]
  E0W60_04225: response regulator transcription factor [K07662]
  E0W60_09415: trypsin-like serine protease [K04771; EC 3.4.21.107]
  E0W60_22135: DegQ family serine endoprotease [K04771; EC 3.4.21.107]
  E0W60_06835: DegQ family serine endoprotease [K04771; EC 3.4.21.107]
  creC (E0W60_12055): two-component system sensor histidine kinase CreC [K07641; EC 2.7.13.3]
  creB (E0W60_12060): two-component system response regulator CreB [K07663]
  mdtA (E0W60_13540): MdtA/MuxA family multidrug efflux RND transporter periplasmic adaptor subunit [K07799]
  mdtB (E0W60_13535): MdtB/MuxB family multidrug efflux RND transporter permease subunit [K07788]
  E0W60_13530: acriflavin resistance protein [K07789]
  E0W60_04515: heavy metal sensor histidine kinase [K07644; EC 2.7.13.3]
  E0W60_02160: heavy metal sensor histidine kinase [K07644; EC 2.7.13.3]
  E0W60_04510: response regulator [K07665]
  E0W60_02165: response regulator [K07665]
  E0W60_21575: efflux RND transporter periplasmic adaptor subunit [K07798]
  E0W60_21580: efflux RND transporter permease subunit [K07787]
  E0W60_17080: two-component sensor histidine kinase [K07645; EC 2.7.13.3]
  E0W60_17075: response regulator [K07666]
  flhD (E0W60_01795): flagellar transcriptional regulator FlhD [K02403]
  flhC (E0W60_09855): flagellar transcriptional regulator FlhC [K02402]
  E0W60_05380: FliC/FljB family flagellin [K02406]
  E0W60_07250: RNA polymerase sigma factor FliA [K02405]
  E0W60_12585: sensor histidine kinase KdpD [K07646; EC 2.7.13.3]
  kdpE (E0W60_12590): two-component system response regulator KdpE [K07667]
  kdpA (E0W60_14035): potassium-transporting ATPase subunit KdpA [K01546]
  kdpB (E0W60_14040): K(+)-transporting ATPase subunit B [K01547; EC 7.2.2.6]
  kdpC (E0W60_14045): potassium-transporting ATPase subunit KdpC [K01548]
  E0W60_27805: sensor histidine kinase [K07649; EC 2.7.13.3]
  E0W60_27810: response regulator [K07774]
  E0W60_04055: tripartite tricarboxylate transporter permease [K07793]
  E0W60_23095: tripartite tricarboxylate transporter permease [K07793]
  E0W60_27780: tripartite tricarboxylate transporter permease [K07793]
  E0W60_27775: tripartite tricarboxylate transporter TctB family protein [K07794]
  E0W60_23090: tripartite tricarboxylate transporter TctB family protein [K07794]
  E0W60_04060: tripartite tricarboxylate transporter TctB family protein [K07794]
  E0W60_27770: tripartite tricarboxylate transporter substrate binding protein [K07795]
  E0W60_19820: tripartite tricarboxylate transporter substrate binding protein [K07795]
  E0W60_12325: heme A synthase [K02259; EC 1.17.99.9]
  dnaA (E0W60_10805): chromosomal replication initiator protein DnaA [K02313]
  E0W60_29620: hypothetical protein [K20483; EC 3.13.2.4]
  E0W60_22505: CoA ester lyase [K01644; EC 4.1.3.34]
  E0W60_17870: CoA ester lyase [K01644; EC 4.1.3.34]
  E0W60_08360: CoA ester lyase [K01644; EC 4.1.3.34]
  E0W60_35060: CoA ester lyase [K01644; EC 4.1.3.34]
  E0W60_31940: triphosphoribosyl-dephospho-CoA synthase [K05966; EC 2.4.2.52]
  E0W60_05220: HAMP domain-containing protein [K07673; EC 2.7.13.3]
  E0W60_31850: histidine kinase [K07673; EC 2.7.13.3]
  E0W60_05225: response regulator transcription factor [K07684]
  E0W60_10650: response regulator transcription factor [K07684]
  narL (E0W60_31845): two-component system response regulator NarL [K07684]
  E0W60_04785: nitrate reductase subunit alpha [K00370; EC 1.7.5.1, 1.7.99.-]
  narH (E0W60_04790): nitrate reductase subunit beta [K00371; EC 1.7.5.1, 1.7.99.-]
  narI (E0W60_04800): respiratory nitrate reductase subunit gamma [K00374; EC 1.7.5.1, 1.7.99.-]
  narJ (E0W60_04795): nitrate reductase molybdenum cofactor assembly chaperone [K00373]
  fdnG (E0W60_02610): formate dehydrogenase-N subunit alpha [K08348; EC 1.17.5.3]
  E0W60_35450: succinate dehydrogenase/fumarate reductase iron-sulfur subunit [K00245; EC 1.3.5.1]
  E0W60_09560: PAS domain S-box protein [K07675; EC 2.7.13.3]
  E0W60_30180: sensor histidine kinase [K07675; EC 2.7.13.3]
  E0W60_03525: response regulator [K07677; EC 2.7.13.3]
  E0W60_10095: response regulator [K07677; EC 2.7.13.3]
  E0W60_03520: response regulator transcription factor [K07687]
  E0W60_04180: response regulator [K07687]
  E0W60_10090: response regulator transcription factor [K07687]
  E0W60_10345: PAS domain-containing sensor histidine kinase [K07679; EC 2.7.13.3]
  E0W60_06660: response regulator transcription factor [K07690]
  E0W60_10350: response regulator transcription factor [K07690]
  E0W60_13250: response regulator transcription factor [K07688]
  E0W60_00530: beta-lactamase [K01467; EC 3.5.2.6]
  E0W60_15280: fatty acid desaturase [K10255; EC 1.14.19.23, 1.14.19.45]
  E0W60_13255: fimbrial biogenesis outer membrane usher protein [K07347]
  E0W60_14135: Flp family type IVb pilin [K02651]
  E0W60_14140: Flp family type IVb pilin [K02651]
  cpaB (E0W60_14120): Flp pilus assembly protein CpaB [K02279]
  E0W60_14115: type II and III secretion system protein family protein [K02280]
  E0W60_14090: response regulator [K02282]
  E0W60_14085: CpaF family protein [K02283; EC 7.4.2.8]
  E0W60_14080: type II secretion system F family protein [K12510]
  E0W60_14075: type II secretion system F family protein [K12511]
  E0W60_19970: [protein-PII] uridylyltransferase [K00990; EC 2.7.7.59]
  glnK (E0W60_14270): P-II family nitrogen regulator [K04751]
  E0W60_21155: PAS domain-containing protein [K07708; EC 2.7.13.3]
  ntrC (E0W60_21150): nitrogen regulation protein NR(I) [K07712]
  glnA (E0W60_00905): type I glutamate--ammonia ligase [K01915; EC 6.3.1.2]
  E0W60_27645: PAS domain-containing sensor histidine kinase [K13598; EC 2.7.13.3]
  E0W60_27640: response regulator [K13599]
  E0W60_05310: sigma-54-dependent Fis family transcriptional regulator [K07713]
  E0W60_31110: 3-oxoacid CoA-transferase subunit A [K01034; EC 2.8.3.8, 2.8.3.9]
  E0W60_31105: CoA transferase subunit B [K01035; EC 2.8.3.8, 2.8.3.9]
  E0W60_00925: acetyl-CoA C-acyltransferase [K00626; EC 2.3.1.9]
  E0W60_11450: acetyl-CoA C-acyltransferase [K00626; EC 2.3.1.9]
  E0W60_07510: thiolase domain-containing protein [K00626; EC 2.3.1.9]
  E0W60_20420: thiolase domain-containing protein [K00626; EC 2.3.1.9]
  E0W60_17130: acetyl-CoA C-acetyltransferase [K00626; EC 2.3.1.9]
  E0W60_17155: acetyl-CoA C-acyltransferase [K00626; EC 2.3.1.9]
  E0W60_02585: acetyl-CoA C-acyltransferase [K00626; EC 2.3.1.9]
  E0W60_08255: acetyl-CoA C-acetyltransferase [K00626; EC 2.3.1.9]
  E0W60_08285: acetyl-CoA C-acyltransferase [K00626; EC 2.3.1.9]
  E0W60_08725: acetyl-CoA C-acyltransferase [K00626; EC 2.3.1.9]
  E0W60_17450: acetyl-CoA C-acyltransferase [K00626; EC 2.3.1.9]
  E0W60_19470: acetyl-CoA C-acyltransferase [K00626; EC 2.3.1.9]
  E0W60_19505: thiolase family protein [K00626; EC 2.3.1.9]
  E0W60_32115: acetyl-CoA C-acetyltransferase [K00626; EC 2.3.1.9]
  E0W60_31655: acetyl-CoA C-acyltransferase [K00626; EC 2.3.1.9]
  E0W60_12075: sensor histidine kinase [K10125; EC 2.7.13.3]
  E0W60_32140: sensor histidine kinase [K10125; EC 2.7.13.3]
  E0W60_12070: sigma-54-dependent Fis family transcriptional regulator [K10126]
  E0W60_32145: sigma-54-dependent Fis family transcriptional regulator [K10126]
  E0W60_12080: dicarboxylate/amino acid:cation symporter [K11103]
  E0W60_32100: dicarboxylate/amino acid:cation symporter [K11103]
  dctA (E0W60_27100): C4-dicarboxylate transporter DctA [K11103]
  E0W60_25245: PAS domain-containing protein [K02668; EC 2.7.13.3]
  E0W60_25240: sigma-54-dependent Fis family transcriptional regulator [K02667]
  E0W60_12500: RNA polymerase factor sigma-54 [K03092]
  E0W60_13365: prepilin-type N-terminal cleavage/methylation domain-containing protein [K02650]
  E0W60_07180: chemotaxis protein CheR [K00575; EC 2.1.1.80]
  E0W60_13760: PAS domain S-box protein [K13924; EC 2.1.1.80, 3.1.1.61]
  E0W60_07140: methyl-accepting chemotaxis protein [K03406]
  E0W60_03265: HAMP domain-containing protein [K03406]
  E0W60_00400: methyl-accepting chemotaxis protein [K03406]
  E0W60_05750: methyl-accepting chemotaxis protein [K03406]
  E0W60_11015: methyl-accepting chemotaxis protein [K03406]
  E0W60_20950: methyl-accepting chemotaxis protein [K05874]
  E0W60_07135: PAS domain-containing methyl-accepting chemotaxis protein [K03776]
  E0W60_07130: chemotaxis protein CheW [K03408]
  E0W60_07175: chemotaxis protein CheW [K03408]
  cheA (E0W60_07170): chemotaxis protein CheA [K03407; EC 2.7.13.3]
  E0W60_07125: response regulator [K03413]
  cheY (E0W60_07195): chemotaxis protein CheY [K03413]
  E0W60_07190: chemotaxis response regulator protein-glutamate methylesterase [K03412; EC 3.1.1.61, 3.5.1.44]
  E0W60_13765: chemotaxis protein CheB [K03412; EC 3.1.1.61, 3.5.1.44]
  E0W60_04685: chemotaxis signal transduction protein CheV [K03415]
  E0W60_14205: methyl-accepting chemotaxis protein [K02660]
  E0W60_14200: chemotaxis protein CheW [K02659]
  E0W60_14210: hybrid sensor histidine kinase/response regulator [K06596]
  E0W60_14190: response regulator [K02657]
  E0W60_14195: response regulator [K02658]
  E0W60_04015: chemotaxis protein CheW [K13486]
  E0W60_04005: methyl-accepting chemotaxis protein [K13487]
  E0W60_04010: purine-binding chemotaxis protein CheW [K13488]
  E0W60_04020: chemotaxis protein CheW [K13489]
  E0W60_04025: hybrid sensor histidine kinase/response regulator [K13490]
  E0W60_04030: chemotaxis response regulator protein-glutamate methylesterase [K13491; EC 3.1.1.61]
  E0W60_04035: PleD family two-component system response regulator [K11444; EC 2.7.7.65]
  E0W60_02745: HAMP domain-containing histidine kinase [K10916; EC 2.7.13.3, 3.1.3.-]
  E0W60_16605: TRAP transporter large permease [K11690]
  E0W60_13945: sensor histidine kinase [K17060; EC 2.7.13.3]
  E0W60_13940: sigma-54-dependent Fis family transcriptional regulator [K17061]
  E0W60_12940: amino acid ABC transporter ATP-binding protein [K10004; EC 7.4.2.1]
  gltK (E0W60_12935): glutamate/aspartate ABC transporter permease GltK [K10002]
  E0W60_12930: amino acid ABC transporter permease [K10003]
  E0W60_12925: glutamate/aspartate ABC transporter substrate-binding protein [K10001]
  E0W60_12645: transporter substrate-binding domain-containing protein [K10001]
  E0W60_14380: glutamate/aspartate ABC transporter substrate-binding protein [K10001]
  E0W60_19255: asparaginase [K05597; EC 3.5.1.38]
  E0W60_32055: asparaginase [K05597; EC 3.5.1.38]
  E0W60_12005: Crp/Fnr family transcriptional regulator [K10914]
  E0W60_10660: Crp/Fnr family transcriptional regulator [K10914]
  E0W60_00360: Crp/Fnr family transcriptional regulator [K10914]
  E0W60_09125: Crp/Fnr family transcriptional regulator [K10914]
  E0W60_11615: HAMP domain-containing histidine kinase [K15011; EC 2.7.13.3]
  E0W60_11610: response regulator transcription factor [K15012]
  petA (E0W60_26145): ubiquinol-cytochrome c reductase iron-sulfur subunit [K00411; EC 7.1.1.8]
  E0W60_26140: cytochrome bc complex cytochrome b subunit [K00412]
  E0W60_26135: cytochrome c1 [K00413]
  E0W60_04840: c-type cytochrome [K08738]
  E0W60_05035: cytochrome c family protein [K08738]
  E0W60_17915: c-type cytochrome [K08738]
  E0W60_27000: c-type cytochrome [K08738]
  E0W60_20015: cytochrome oxidase [K00404; EC 7.1.1.9]
  ccoN (E0W60_21085): cytochrome-c oxidase, cbb3-type subunit I [K00404; EC 7.1.1.9]
  ccoO (E0W60_21080): cytochrome-c oxidase, cbb3-type subunit II [K00405]
  E0W60_20020: c-type cytochrome [K15862; EC 7.1.1.9]
  E0W60_21075: CcoQ/FixQ family Cbb3-type cytochrome c oxidase assembly chaperone [K00407]
  ccoP (E0W60_21070): cytochrome-c oxidase, cbb3-type subunit III [K00406]
  E0W60_10775: cytochrome ubiquinol oxidase subunit I [K00425; EC 7.1.1.7]
  E0W60_32130: cytochrome ubiquinol oxidase subunit I [K00425; EC 7.1.1.7]
  E0W60_01505: cytochrome ubiquinol oxidase subunit I [K00425; EC 7.1.1.7]
  cydB (E0W60_10770): cytochrome d ubiquinol oxidase subunit II [K00426; EC 7.1.1.7]
  E0W60_32135: cytochrome d ubiquinol oxidase subunit II [K00426; EC 7.1.1.7]
  cydB (E0W60_01510): cytochrome d ubiquinol oxidase subunit II [K00426; EC 7.1.1.7]
  E0W60_15125: type I secretion protein TolC [K12340]
  E0W60_23555: channel protein TolC [K12340]
  E0W60_18695: type I secretion protein TolC [K12340]
  E0W60_24675: class I SAM-dependent methyltransferase [K19620]
  E0W60_24670: two-component sensor histidine kinase [K19621; EC 2.7.13.3]
  E0W60_24665: HAMP domain-containing histidine kinase [K19622]
  E0W60_24800: LysR family transcriptional regulator [K19624]
  E0W60_18290: transcriptional regulator [K19667]
  E0W60_18245: multidrug MFS transporter [K01991]
  E0W60_06155: multidrug MFS transporter [K01991]
  E0W60_18250: low molecular weight phosphotyrosine protein phosphatase [K25307; EC 3.1.3.48]
  E0W60_31320: low molecular weight phosphotyrosine protein phosphatase [K25307; EC 3.1.3.48]
  E0W60_29805: low molecular weight phosphotyrosine protein phosphatase [K25307; EC 3.1.3.48]
  E0W60_16030: low molecular weight phosphotyrosine protein phosphatase [K25307; EC 3.1.3.48]
  E0W60_06150: low molecular weight phosphotyrosine protein phosphatase [K25307; EC 3.1.3.48]
  E0W60_18255: polysaccharide biosynthesis tyrosine autokinase [K16692; EC 2.7.10.3]
  E0W60_29810: polysaccharide biosynthesis tyrosine autokinase [K16692; EC 2.7.10.3]
  E0W60_31315: polysaccharide biosynthesis tyrosine autokinase [K16692; EC 2.7.10.3]
  E0W60_06100: polysaccharide biosynthesis tyrosine autokinase [K16692; EC 2.7.10.3]
  E0W60_06145: polysaccharide biosynthesis tyrosine autokinase [K16692; EC 2.7.10.3]
  E0W60_19015: UDP-N-acetylglucosamine 2-epimerase (non-hydrolyzing) [K01791; EC 5.1.3.14]
  flgM (E0W60_07265): flagellar biosynthesis anti-sigma factor FlgM [K02398]
